A KEGG organism pathway
Organism: Novosphingobium decolorationis (Prokaryotes > Bacteria > Alphaproteobacteria > Novosphingobium)
Genes are placed on KEGG's reference pathway by orthology. The organism may not use every step.
Only part of this genome's gene assignments is listed here.

## Interactions and regulation (reference wiring, genes placed by orthology)
Sulfate/Thiosulfate is linked to the complex of HT578_01685 [cysA] + cysW + cysT (relation type not given).
Orthophosphate is linked to the complex of HT578_18755 [pstB] + pstA + pstC (relation type not given).
Molybdate is linked to the complex of HT578_08730 [modC] + modB + modA (relation type not given).
Lipopolysaccharide is linked to the complex of lptB + lptG + lptF (relation type not given).
Heme is linked to the complex of ccmA + ccsA (relation type not given).
Betaine/Choline/L-Proline is linked to the complex of choV + choW (relation type not given).
Phospholipid is linked to HT578_06520 [mlaF] (relation type not given).

## Genes
choV (HT578_14885): choline ABC transporter ATP-binding protein [K02000; EC 7.6.2.9]
choW (HT578_14880): glycine betaine/proline transport system permease protein [K02001]
HT578_08730: ATP-binding cassette domain-containing protein [K02017; EC 7.3.2.5]
modB (HT578_08725): molybdate transport system permease protein [K02018]
modA (HT578_08720): molybdate transport system substrate-binding protein [K02020]
HT578_18755: phosphate ABC transporter ATP-binding protein [K02036; EC 7.3.2.1]
pstC (HT578_18745): phosphate transport system permease protein [K02037]
pstA (HT578_18750): phosphate transport system permease protein [K02038]
HT578_01685: sulfate/molybdate ABC transporter ATP-binding protein [K02045; EC 7.3.2.3]
cysT (HT578_01695): sulfate/thiosulfate transport system permease protein [K02046]
cysW (HT578_01690): sulfate/thiosulfate transport system permease protein [K02047]
HT578_06520: ABC transporter ATP-binding protein [K02065]
ccmA (HT578_18895): heme ABC exporter ATP-binding protein CcmA [K02193; EC 7.6.2.5]
ccsA (HT578_00070): heme exporter protein C [K02195]
macB (HT578_08470): macrolide transport system ATP-binding/permease protein [K05685; EC 7.6.2.-]
lptB (HT578_16740): LPS export ABC transporter ATP-binding protein [K06861; EC 7.5.2.5]
lptF (HT578_07370): lipopolysaccharide export system permease protein [K07091]
ftsE (HT578_11160): cell division transport system ATP-binding protein [K09812]
lptG (HT578_07365): lipopolysaccharide export system permease protein [K11720]
HT578_13755: ATP-binding cassette domain-containing protein [K16013]
HT578_05250: ABC transporter ATP-binding protein/permease [K24821]

Name of this pathway: ABC transporters - Novosphingobium decolorationis
KEGG pathway ndr02010
Class: Environmental Information Processing > Membrane transport
